A KEGG organism pathway
Organism: Chromobacterium subtsugae (Prokaryotes > Bacteria > Betaproteobacteria > Chromobacterium)
Genes are placed on KEGG's reference pathway by orthology. The organism may not use every step.
Only part of this genome's gene assignments is listed here.

Reactions
- Sulfate => Adenylyl sulfate. ATP + Sulfate <=> Diphosphate + Adenylyl sulfate (R00529, EC 2.7.7.4). Catalysed by sulfate adenylyltransferase subunit 1: cysN (U6115_12900); sulfate adenylyltransferase subunit 2: cysD (U6115_12905).
- Pyruvate + L-Aspartate 4-semialdehyde => (2S,4S)-4-Hydroxy-2,3,4,5-tetrahydrodipicolinate. L-Aspartate 4-semialdehyde + Pyruvate <=> (2S,4S)-4-Hydroxy-2,3,4,5-tetrahydrodipicolinate + H2O (R10147, EC 4.3.3.7). Catalysed by 4-hydroxy-tetrahydrodipicolinate synthase: dapA (U6115_06455), dapA (U6115_14680).
- (2S,4S)-4-Hydroxy-2,3,4,5-tetrahydrodipicolinate => 2,3,4,5-Tetrahydrodipicolinate. 2,3,4,5-Tetrahydrodipicolinate + NAD+ + H2O <=> (2S,4S)-4-Hydroxy-2,3,4,5-tetrahydrodipicolinate + NADH + H+ (R04198, EC 1.17.1.8). Catalysed by 4-hydroxy-tetrahydrodipicolinate reductase: dapB (U6115_15885).
- (2S,4S)-4-Hydroxy-2,3,4,5-tetrahydrodipicolinate => 2,3,4,5-Tetrahydrodipicolinate. 2,3,4,5-Tetrahydrodipicolinate + NADP+ + H2O <=> (2S,4S)-4-Hydroxy-2,3,4,5-tetrahydrodipicolinate + NADPH + H+ (R04199, EC 1.17.1.8). Catalysed by 4-hydroxy-tetrahydrodipicolinate reductase: dapB.

Other genes on the map
- U6115_10420: aspartate-semialdehyde dehydrogenase [K00133; EC 1.2.1.11]

The pathway described above: Monobactam biosynthesis - Chromobacterium subtsugae
KEGG pathway csut00261
Class: Metabolism > Biosynthesis of other secondary metabolites

Monobactams are beta-lactam antibiotics containing a monocyclic beta-lactam nucleus, which is structurally different from penicillin and cephalosporin core structures with another fused ring. This diagram shows biosynthesis of nocardicin A, a naturally occurring monobactam, via the pentapeptide formed by condensation of L-4-hydroxyphenylglycine (L-pHPG), L-arginine and L-serine. Other naturally occurring monobactams are also shown but the biosynthetic pathway is not yet fully characterized. Sulfazecin and other 3-aminomonobactamic acid derivatives are derived from serine or threonine, and tabtoxinine-beta-lactam is a phytotoxin. Aztreonam, a synthetic monobactam originally isolated as SQ 26,180 from Chromobacterium violaceum, is the first clinically used monobactam.
